Pathway: Tetracycline biosynthesis - Streptomyces vietnamensis
KEGG pathway svt00253
Organism: Streptomyces vietnamensis (Prokaryotes > Bacteria > Actinomycetota > Streptomyces)
Derived from the reference map by orthology, which does not show that the pathway is active here.
Class: Metabolism > Metabolism of terpenoids and polyketides

## Reactions
* Pretetramid => 6-Methylpretetramide. S-Adenosyl-L-methionine + Pretetramid <=> S-Adenosyl-L-homocysteine + 6-Methylpretetramide (R09189, EC 2.1.1.-). Catalysed by C-methyltransferase: SVTN_35515.
* Malonyl-CoA + Malonamoyl-[acyl-carrier protein] => 18-Carbamoyl-3,5,7,9,11,13,15,17-octaoxooctadecanoyl-[acp]. Malonamoyl-[acyl-carrier protein] + 8 Malonyl-CoA <=> 18-Carbamoyl-3,5,7,9,11,13,15,17-octaoxooctadecanoyl-[acp] + 8 CO2 + 8 CoA (R11516, EC 2.3.1.260). Catalysed by minimal PKS ketosynthase (KS/KS alpha): SVTN_18780, SVTN_28595; minimal PKS chain-length factor (CLF/KS beta): SVTN_18775, SVTN_28600; minimal PKS acyl carrier protein: SVTN_18770, SVTN_28605.
* 18-Carbamoyl-3,5,7,9,11,13,15,17-octaoxooctadecanoyl-[acp] => C-9 Reduced nonaketamide. 18-Carbamoyl-3,5,7,9,11,13,15,17-octaoxooctadecanoyl-[acp] + NADPH + H+ <=> C-9 Reduced nonaketamide + NADP+ (R06642, EC 1.1.1.-). Catalysed by ketoreductase: SVTN_18785, SVTN_28610.

## Modules complete in this genome
* Type II polyketide backbone biosynthesis, acyl-CoA + malonyl-CoA => polyketide (M00778)
